D-ribose degradation in Rhodovulum kholense

Class: Carbohydrate metabolism. Proteins placed by automatic annotation (unreviewed entries).

Sub-pathway: D-ribose 5-phosphate from beta-D-ribopyranose
Step 2 of 2: ribokinase (EC 2.7.1.15). Genes: rbsK (C8N38_1186, A0A8E2VHA6)
  D-ribose + ATP = D-ribose 5-phosphate + ADP + H(+) [RHEA:13697]
